Fatty acid biosynthesis in Desulfobaculum xiamenense

Class: Lipid metabolism. Proteins placed by automatic annotation (unreviewed entries).

Member: enoyl-[acyl-carrier-protein] reductase (NADH) (EC 1.3.1.9). Genes: GGQ74_000945 (A0A846QPG7)
  a 2,3-saturated acyl-[ACP] + NAD(+) = a (2E)-enoyl-[ACP] + NADH + H(+) [RHEA:10240]
Member: beta-ketoacyl-[acyl-carrier-protein] synthase III (EC 2.3.1.180). Genes: fabH (GGQ74_002680, A0A846QJE0)
  malonyl-[ACP] + acetyl-CoA + H(+) = 3-oxobutanoyl-[ACP] + CO2 + CoA [RHEA:12080]
Member: 3-oxoacyl-[acyl-carrier-protein] reductase (EC 1.1.1.100). Genes: GGQ74_002681 (A0A846QP90)
  a (3R)-hydroxyacyl-[ACP] + NADP(+) = a 3-oxoacyl-[ACP] + NADPH + H(+) [RHEA:17397]
Member: beta-ketoacyl-[acyl-carrier-protein] synthase I (EC 2.3.1.41); beta-ketoacyl-[acyl-carrier-protein] synthase II (EC 2.3.1.179). Genes: GGQ74_002683 (A0A846QWJ9)
  a fatty acyl-[ACP] + malonyl-[ACP] + H(+) = a 3-oxoacyl-[ACP] + holo-[ACP] + CO2 [RHEA:22836]
  (9Z)-hexadecenoyl-[ACP] + malonyl-[ACP] + H(+) = 3-oxo-(11Z)-octadecenoyl-[ACP] + holo-[ACP] + CO2 [RHEA:55040]
Other members. Genes: acpP (GGQ74_002682, A0A846QLE1)
